Glycine, serine and threonine metabolism in unclassified Gemmiger (metagenomic species pangenome msp_0953)
Subsystem of Gut microbiome atlas model msp_0953, a genome-scale metabolic model of unclassified Gemmiger (metagenomic species pangenome msp_0953). It holds 17 reactions.
The model file names no subsystems; reactions are grouped by the subsystem or pathway that their identifiers have in BiGG, VMH, KEGG or MetaCyc, so a group may be only a fragment of its pathway.

1. ATP:L-aspartate 4-phosphotransferase, EC 2.7.2.4
   ATP + L-Aspartate + H+ ⇌ ADP + 4-Phospho-L-aspartate  (cytosol)

2. L-Aspartate-4-semialdehyde:NADP+ oxidoreductase (phosphorylating), EC 1.2.1.11
   NADP + Phosphate + L-Aspartate4-semialdehyde ⇌ NADPH + 4-Phospho-L-aspartate  (cytosol)

3. L-Cystathionine Lysteine-lyase (deaminating), EC 4.4.1.1
   H2O + Cystathionine ⇌ NH3 + L-Cysteine + 2-Oxobutyrate  (cytosol)

4. Creatine amidinohydrolase, EC 3.5.3.3
   H2O + Creatine → Urea + Sarcosine  (cytosol)

5. Sarcosine:oxygen oxidoreductase (demethylating), EC 1.5.3.1
   H2O + O2 + Sarcosine → H2O2 + Glycine + Formaldehyde  (cytosol)

6. L-Threonine acetaldehyde-lyase, EC 4.1.2.5
   Glycine + Acetaldehyde → L-Threonine  (cytosol)

7. L-threonine ammonia-lyase, EC 4.3.1.19
   L-Threonine → NH3 + 2-Oxobutyrate  (cytosol)

8. 5,10-Methylenetetrahydrofolate:glycine hydroxymethyltransferase, EC 2.1.2.1
   H2O + Glycine + 5-10-Methylenetetrahydrofolate ⇌ L-Serine + Tetrahydrofolate  (cytosol)

9. L-serine ammonia-lyase, EC 4.2.1.13, 4.3.1.15, 4.3.1.17, 4.3.1.19
   L-Serine → NH3 + Pyruvate  (cytosol)

10. L-Serine hydro-lyase (adding indoleglycerol-phosphate), EC 4.2.1.20
   L-Serine + Indoleglycerol phosphate → H2O + L-Tryptophan + Glyceraldehyde3-phosphate  (cytosol)

11. ATP:L-homoserine O-phosphotransferase, EC 2.7.1.39
   ATP + L-Homoserine → ADP + O-Phospho-L-homoserine  (cytosol)

12. O-Phospho-L-homoserine phospho-lyase (adding water), EC 4.2.3.1, 4.2.99.2
   H2O + O-Phospho-L-homoserine → Phosphate + H+ + L-Threonine  (cytosol)

13. L-Allothreonine acetaldehyde-lyase, EC 4.1.2.5
   L-Allothreonine → Glycine + Acetaldehyde  (cytosol)

14. 3-Phospho-D-glycerate:NAD+ 2-oxidoreductase, EC 1.1.1.95
   NADH + H+ + 3-Phosphonooxypyruvate → NAD + 3-Phosphoglycerate  (cytosol)

15. 3-Phosphoserine:2-oxoglutarate aminotransferase, EC 2.6.1.52
   2-Oxoglutarate + phosphoserine ⇌ L-Glutamate + 3-Phosphonooxypyruvate  (cytosol)

16. L-2,4-diaminobutyrate:2-oxoglutarate 4-aminotransferase, EC 2.6.1.76
   L-Glutamate + L-Aspartate4-semialdehyde ⇌ 2-Oxoglutarate + L-2,4-Diaminobutyrate  (cytosol)

17. L-2,4-diaminobutanoate carboxy-lyase, EC 4.1.1.86
   H+ + L-2,4-Diaminobutyrate → CO2 + 1,3-Propanediamine  (cytosol)